Pathway: Histidine metabolism - Minwuia sp. contig_746
KEGG pathway minw00340
Organism: Minwuia sp. contig_746 (Prokaryotes > Bacteria > Alphaproteobacteria > Minwuia)
Genes are placed on KEGG's reference pathway by orthology. The organism may not use every step.
Only part of this genome's gene assignments is listed here.
Class: Metabolism > Amino acid metabolism

Histidine biosynthesis, PRPP => histidine (module M00026, partly present):
Step 1: 5-Phospho-alpha-D-ribose 1-diphosphate <=> 1-(5-Phospho-D-ribosyl)-ATP. 1-(5-Phospho-D-ribosyl)-ATP + Diphosphate <=> ATP + 5-Phospho-alpha-D-ribose 1-diphosphate (R01071, EC 2.4.2.17). Catalysed by ATP phosphoribosyltransferase: hisG (ACMVY4_19455); ATP phosphoribosyltransferase regulatory subunit: ACMVY4_15370.
Step 2: 1-(5-Phospho-D-ribosyl)-ATP => Phosphoribosyl-AMP. Reaction R04035.
Step 3: Phosphoribosyl-AMP => 5-(5-Phospho-D-ribosylaminoformimino)-1-(5-phosphoribosyl)-imidazole-4-carboxamide. Phosphoribosyl-AMP + H2O <=> 5-(5-Phospho-D-ribosylaminoformimino)-1-(5-phosphoribosyl)-imidazole-4-carboxamide (R04037, EC 3.5.4.19). Catalysed by phosphoribosyl-AMP cyclohydrolase: hisI (ACMVY4_19830).
Step 4: 5-(5-Phospho-D-ribosylaminoformimino)-1-(5-phosphoribosyl)-imidazole-4-carboxamide => N-(5'-Phospho-D-1'-ribulosylformimino)-5-amino-1-(5''-phospho-D-ribosyl)-4-imidazolecarboxamide. Reaction R04640.
Step 5: N-(5'-Phospho-D-1'-ribulosylformimino)-5-amino-1-(5''-phospho-D-ribosyl)-4-imidazolecarboxamide => D-erythro-1-(Imidazol-4-yl)glycerol 3-phosphate. N-(5'-Phospho-D-1'-ribulosylformimino)-5-amino-1-(5''-phospho-D-ribosyl)-4-imidazolecarboxamide + L-Glutamine <=> D-erythro-1-(Imidazol-4-yl)glycerol 3-phosphate + 1-(5'-Phosphoribosyl)-5-amino-4-imidazolecarboxamide + L-Glutamate (R04558, EC 4.3.2.10). Catalysed by imidazole glycerol-phosphate synthase subunit HisF: hisF (ACMVY4_07495); imidazole glycerol-phosphate synthase subunit HisH: hisH (ACMVY4_07510).
Step 6: D-erythro-1-(Imidazol-4-yl)glycerol 3-phosphate => 3-(Imidazol-4-yl)-2-oxopropyl phosphate. Reaction R03457.
Step 7: 3-(Imidazol-4-yl)-2-oxopropyl phosphate <=> L-Histidinol phosphate. L-Histidinol phosphate + 2-Oxoglutarate <=> 3-(Imidazol-4-yl)-2-oxopropyl phosphate + L-Glutamate (R03243, EC 2.6.1.9). Catalysed by histidinol-phosphate aminotransferase: hisC (ACMVY4_05090).
Step 8: L-Histidinol phosphate => L-Histidinol. Reaction R03013.
Step 9: L-Histidinol => L-Histidinal. L-Histidinol + NAD+ <=> L-Histidinal + NADH + H+ (R03012, EC 1.1.1.23). Catalysed by histidinol dehydrogenase: hisD (ACMVY4_19460).
Step 10: L-Histidinal => L-Histidine. L-Histidinal + H2O + NAD+ <=> L-Histidine + NADH + H+ (R01163, EC 1.1.1.23). Catalysed by histidinol dehydrogenase: hisD.

Further reactions:
L-Histidine => Hercynine. L-Histidine + 3 S-Adenosyl-L-methionine + H+ <=> Hercynine + 3 S-Adenosyl-L-homocysteine (R01169, EC 2.1.1.44). Catalysed by L-histidine Nalpha-methyltransferase: egtD (ACMVY4_17100).
